A KEGG organism pathway
Organism: Burkholderia sola (Prokaryotes > Bacteria > Betaproteobacteria > Burkholderia)
Projected from a reference pathway through KEGG orthologs, so not all of it need apply to this organism.
Only part of this genome's gene assignments is listed here.

## Reaction sequence 1
(1) GTP => Formamidopyrimidine nucleoside triphosphate. GTP + H2O <=> Formamidopyrimidine nucleoside triphosphate (R00428, EC 3.5.4.16). Catalysed by GTP cyclohydrolase IB: folE2 (ACVQKU_28475).
(2) Formamidopyrimidine nucleoside triphosphate => 2,5-Diaminopyrimidine nucleoside triphosphate. Formamidopyrimidine nucleoside triphosphate + H2O <=> 2,5-Diaminopyrimidine nucleoside triphosphate + Formate (R05046, EC 3.5.4.16). Catalysed by GTP cyclohydrolase IB: folE2.
(3) 2,5-Diaminopyrimidine nucleoside triphosphate <=> 2,5-Diamino-6-(5'-triphosphoryl-3',4'-trihydroxy-2'-oxopentyl)-amino-4-oxopyrimidine (R05048, EC 3.5.4.16). Catalysed by GTP cyclohydrolase IB: folE2.
(4) 2,5-Diamino-6-(5'-triphosphoryl-3',4'-trihydroxy-2'-oxopentyl)-amino-4-oxopyrimidine => 7,8-Dihydroneopterin 3'-triphosphate. 7,8-Dihydroneopterin 3'-triphosphate + H2O <=> 2,5-Diamino-6-(5'-triphosphoryl-3',4'-trihydroxy-2'-oxopentyl)-amino-4-oxopyrimidine (R04639, EC 3.5.4.16). Catalysed by GTP cyclohydrolase IB: folE2.
(5) 7,8-Dihydroneopterin 3'-triphosphate => 6-Carboxy-5,6,7,8-tetrahydropterin. 7,8-Dihydroneopterin 3'-triphosphate + H2O <=> 6-Carboxy-5,6,7,8-tetrahydropterin + Acetaldehyde + Triphosphate (R09959, EC 4.1.2.50). Catalysed by 6-pyruvoyltetrahydropterin/6-carboxytetrahydropterin synthase: queD (ACVQKU_16245).
(6) 6-Carboxy-5,6,7,8-tetrahydropterin => 7-Carboxy-7-carbaguanine. 6-Carboxy-5,6,7,8-tetrahydropterin <=> 7-Carboxy-7-carbaguanine + Ammonia (R10002, EC 4.3.99.3). Catalysed by 7-carboxy-7-deazaguanine synthase: queE (ACVQKU_16250).
(7) 7-Carboxy-7-carbaguanine => 7-Cyano-7-carbaguanine. 2 ATP + Ammonia + 7-Carboxy-7-carbaguanine <=> 2 AMP + 2 Diphosphate + 7-Cyano-7-carbaguanine (R09978, EC 6.3.4.20). Catalysed by 7-cyano-7-deazaguanine synthase: queC (ACVQKU_16255).
(8) 7-Cyano-7-carbaguanine => 7-Aminomethyl-7-carbaguanine. 7-Aminomethyl-7-carbaguanine + 2 NADP+ <=> 7-Cyano-7-carbaguanine + 2 NADPH + 2 H+ (R07605, EC 1.7.1.13). Catalysed by 7-cyano-7-deazaguanine reductase: queF (ACVQKU_14285).

## Reaction sequence 2 (genes listed for only part of it)
(1) GTP => (8S)-3',8-Cyclo-7,8-dihydroguanosine 5'-triphosphate. GTP + S-Adenosyl-L-methionine + Reduced acceptor <=> (8S)-3',8-Cyclo-7,8-dihydroguanosine 5'-triphosphate + 5'-Deoxyadenosine + L-Methionine + Acceptor (R09394, EC 4.1.99.22). Catalysed by GTP 3',8-cyclase: moaA (ACVQKU_05330).
(2) (8S)-3',8-Cyclo-7,8-dihydroguanosine 5'-triphosphate => Precursor Z. (8S)-3',8-Cyclo-7,8-dihydroguanosine 5'-triphosphate + H2O <=> Precursor Z + Diphosphate (R11372, EC 4.6.1.17). Catalysed by cyclic pyranopterin monophosphate synthase: moaC (ACVQKU_13835).
(3) Precursor Z => Molybdopterin. Precursor Z + 2 Thiocarboxy-[sulfur-carrier protein] <=> Molybdopterin + 2 Sulfur-carrier protein (R09395, EC 2.8.1.12). Catalysed by molybdopterin synthase catalytic subunit: ACVQKU_09650.
(4) Molybdopterin => Adenylated molybdopterin. Reaction R09726.
(5) Adenylated molybdopterin => Molybdoenzyme molybdenum cofactor. Reaction R09735.

## Further reactions
- 6-(Hydroxymethyl)-7,8-dihydropterin => 6-Hydroxymethyl-7,8-dihydropterin diphosphate. ATP + 6-(Hydroxymethyl)-7,8-dihydropterin <=> AMP + 6-Hydroxymethyl-7,8-dihydropterin diphosphate (R03503, EC 2.7.6.3). Catalysed by 2-amino-4-hydroxy-6-hydroxymethyldihydropteridine diphosphokinase: folK (ACVQKU_03685).
- 6-(Hydroxymethyl)-7,8-dihydropterin => Dihydropteroate. 6-(Hydroxymethyl)-7,8-dihydropterin + 4-Aminobenzoate <=> Dihydropteroate + H2O (R03066, EC 2.5.1.15). Catalysed by dihydropteroate synthase: folP (ACVQKU_06230).
- 6-Hydroxymethyl-7,8-dihydropterin diphosphate => Dihydropteroate. 6-Hydroxymethyl-7,8-dihydropterin diphosphate + 4-Aminobenzoate <=> Diphosphate + Dihydropteroate (R03067, EC 2.5.1.15). Catalysed by dihydropteroate synthase: folP.
- GTP => 2,5-Diamino-6-(5-phospho-D-ribosylamino)pyrimidin-4(3H)-one. GTP + 4 H2O <=> Formate + 2,5-Diamino-6-(5-phospho-D-ribosylamino)pyrimidin-4(3H)-one + 2 Orthophosphate (R00425, EC 3.5.4.25). Catalysed by 3,4-dihydroxy 2-butanone 4-phosphate synthase / GTP cyclohydrolase II: ribBA (ACVQKU_04535).
- 7,8-Dihydroneopterin 3'-triphosphate => 6-Pyruvoyltetrahydropterin. 7,8-Dihydroneopterin 3'-triphosphate <=> 6-Pyruvoyltetrahydropterin + Triphosphate (R04286, EC 4.2.3.12). Catalysed by 6-pyruvoyltetrahydropterin/6-carboxytetrahydropterin synthase: queD.

The pathway described above: Folate biosynthesis - Burkholderia sola
KEGG pathway bsoa00790
Class: Metabolism > Metabolism of cofactors and vitamins

## Modules complete in this genome
- PreQ1 biosynthesis, GTP => 7-Aminomethyl-7-deazaguanine (M00988)
